Cellular senescence - Oryctolagus cuniculus (rabbit)
KEGG pathway ocu04218
Organism: Oryctolagus cuniculus (rabbit) (Eukaryotes > Animals > Mammals > Lagomorpha)
Genes are placed on KEGG's reference pathway by orthology. The organism may not use every step.
Class: Cellular Processes > Cell growth and death

Cellular senescence is a state of irreversible cellular arrest and can be triggered by a number of factors, such as telomere shortening, oncogene activation, irradiation, DNA damage and oxidative stress. It is characterized by enlarged flattened morphology, senescence-associated beta-galactosidase (SA-b-gal) activity, secretion of inflammatory cytokines, growth factors and matrix metalloproteinases, as part of the senescence-associated secretory phenotype (SASP). Cellular senescence is functionally associated with many biological processes including aging, tumor suppression, placental biology, embryonic development, and wound healing.

Interactions and regulation (reference wiring, genes placed by orthology)
- Key: -> activation, -| inhibition, => induced expression, =| repressed expression, --- binding, -+- dissociation, ..> indirect effect, -/- lost interaction, ... state change.
- TGFB1 group (TGFB1, TGFB2, TGFB3, 100352301 [TGFB1], 103345448 [TGFB1]) -> TGFBR1/TGFBR2
- TGFBR1/TGFBR2 -> SMAD2/SMAD3
- SMAD2/SMAD3 => CDKN2B
- CDKN2B -| the complex of CDK4/CDK6 + CCND2/CCND3
- the complex of CDK4/CDK6 + CCND2/CCND3 -| RB1/RBL1/RBL2 (phosphorylation)
- RB1/RBL1/RBL2 -| E2F1 group (E2F1, E2F2, E2F3, E2F4, E2F5, 127489175 [transcription factor E2F1], 100348051 [E2F4_5])
- E2F1 group => MYBL2; FOXM1
- MYBL2 --- LIN9 group (LIN9, LIN37, LIN52, LIN54, RBBP4, 100353085 [RBBP4])
- FOXM1 --- LIN9 group
- CDK4/CDK6 --- CCND2/CCND3
- PIK3CA group (PIK3CA, PIK3CB, PIK3CD, PIK3R3, PIK3R1) -| FOXO1/FOXO3 (indirect effect)
- FOXO1/FOXO3 --- SMAD2/SMAD3
- RLA-A3 group (RLA-A3, 100328967 [MHC1], 100338822 [MHC1], 100339821 [MHC1], 100348995 [MHC1], 100349085 [MHC1], 100349247 [MHC1], 100349757 [MHC1], 100354611 [MHC1], 100355380 [MHC1]) => CDKN1A (indirect effect)
- CDKN1A -| the complex of CDK2/127487420 [CDK2] + CCNE1/CCNE2
- the complex of CDK2/127487420 [CDK2] + CCNE1/CCNE2 -| RB1/RBL1/RBL2 (phosphorylation)
- SIRT1 -| FOXO3
- FOXO3 => CDKN1A
- CDKN1A -| the complex of CDK2/127487420 [CDK2] + CCNA2/CCNA1/100352785 [CCNA]; the complex of CDK2/127487420 [CDK2] + CCNE1/CCNE2; the complex of CDK4/CDK6 + CCND2/CCND3
- the complex of CDK4/CDK6 + CCND2/CCND3 -| RB1/RBL1/RBL2 (phosphorylation)
- the complex of CDK2/127487420 [CDK2] + CCNE1/CCNE2 -| RB1/RBL1/RBL2 (phosphorylation)
- the complex of CDK2/127487420 [CDK2] + CCNA2/CCNA1/100352785 [CCNA] -> MYBL2 (phosphorylation)
- PTEN -| Phosphatidylinositol-3,4,5-trisphosphate
- Phosphatidylinositol-3,4,5-trisphosphate -> AKT2/AKT3/AKT1
- AKT2/AKT3/AKT1 -| FOXO3; TSC1/TSC2 (phosphorylation)
- TSC1/TSC2 -| RHEB
- RHEB -> MTOR
- MTOR -> TP53 (indirect effect)
- TP53 => CDKN1A
- the complex of SMAD2/SMAD3 + FOXO1/FOXO3 => CDKN1A
- CDK2/127487420 [CDK2] --- CCNE1/CCNE2
- KRAS group (KRAS, NRAS, RRAS, RRAS2, MRAS, HRAS, 127489236 [KRAS]) -> PIK3CA group; RASSF5; RAF1; 100340625 [CDKN2A]
- KRAS group -> Hydroxyl radical/Hydrogen peroxide
- PIK3CA group -> Phosphatidylinositol-3,4,5-trisphosphate
- RASSF5 -> HIPK3 group (HIPK3, HIPK4, HIPK1, HIPK2); PPP1CA/PPP1CB/PPP1CC
- HIPK3 group -> TP53 (phosphorylation)
- PPP1CA/PPP1CB/PPP1CC -> RB1/RBL1/RBL2 (dephosphorylation)
- RAF1 -> MAP2K1/127489461 [MAP2K1] (phosphorylation)
- MAP2K1/127489461 [MAP2K1] -> MAPK1/MAPK3 (phosphorylation)
- MAPK1/MAPK3 -> ETS1; MAPK14 group (MAPK14, MAPK13, MAPK12, MAPK11) (phosphorylation)
- ETS1 => 100340625 [CDKN2A]
- 100340625 [CDKN2A] -| the complex of CDK4/CDK6 + CCND2/CCND3
- MAPK14 group -> TP53; 100340625 [CDKN2A] (phosphorylation)
- TP53 -> GADD45A/GADD45G
- GADD45A/GADD45G -| the complex of CDK1 + CCNB1/CCNB2/CCNB3
- Hydroxyl radical/Hydrogen peroxide -> MAP2K3/MAP2K6
- MAP2K3/MAP2K6 -> MAPK14 group (phosphorylation)
- MYC -> 100340625 [CDKN2A]
- the complex of MRE11 + RAD50 + NBN --- RAD50
- the complex of MRE11 + RAD50 + NBN -> ATM (phosphorylation)
- ATM -| SQSTM1
- ATM -> CHEK2 (phosphorylation)
- CHEK2 -> TP53 (phosphorylation)
- SQSTM1 -| GATA4
- GATA4 => TRAF3IP2; IL1A
- IL1A -> NFKB1/RELA (indirect effect)
- TRAF3IP2 -> NFKB1/RELA (indirect effect)
- the complex of RAD9A/RAD9B + RAD1 + HUS1 --- RAD1
- the complex of RAD9A/RAD9B + RAD1 + HUS1 -> ATR (phosphorylation)
- ATR -> CHEK1 (phosphorylation)
- ATR -| SQSTM1
- CHEK1 -> TP53 (phosphorylation)
- CHEK1 -| CDC25A (phosphorylation)
- CDC25A -> the complex of CDK1 + CCNB1/CCNB2/CCNB3; the complex of CDK2/127487420 [CDK2] + CCNE1/CCNE2; the complex of CDK4/CDK6 + CCND2/CCND3
- the complex of CDK2/127487420 [CDK2] + CCNE1/CCNE2 -| RB1/RBL1/RBL2 (phosphorylation)
- the complex of CDK4/CDK6 + CCND2/CCND3 -| RB1/RBL1/RBL2 (phosphorylation)
- SIRT1 -| TP53
- CDK2/127487420 [CDK2] --- CCNA2/CCNA1/100352785 [CCNA]
- CDK1 --- CCNB1/CCNB2/CCNB3
- Sirolimus -| MTOR
- MTOR -| EIF4EBP1 (phosphorylation)
- MAPKAPK2 -| ZFP36L1/ZFP36L2 (phosphorylation)
- Calcium cation -> CALML4 group (CALML4, CALM1, CALM2, CALM3, 100347856 [CALM], 103345165 [CALM]); CAPN1/CAPN2
- CAPN1/CAPN2 -> IL1A
- CALML4 group -> PPP3CA group (PPP3CA, PPP3CB, PPP3CC, PPP3R2)
- PPP3CA group -> NFATC1 group (NFATC1, NFATC2, NFATC3, NFATC4) (dephosphorylation)
- SLC25A4 group (SLC25A4, SLC25A5, SLC25A31, 100342972 [SLC25A4S], 100348057 [SLC25A4S], 100349768 [SLC25A4S], 100354802 [SLC25A4S], 100356326 [SLC25A4S]) --- the complex of SLC25A4 group + VDAC1 group (VDAC1, VDAC2, VDAC3, 100349506 [VDAC1]) + PPID

Genes
- TGFB1 (100008645): transforming growth factor beta-1 [K13375]
- IL6 (100008733): interleukin 6 [K05405]
- VDAC1 (100008751): voltage dependent anion channel 1 [K05862]
- VDAC3 (100008752): voltage dependent anion channel 3 [K15041]
- GATA4 (100008858): GATA binding protein 4 [K09183]
- NFATC3 (100008859): nuclear factor of activated T-cells 3 [K17333]
- ITPR3 (100008939): inositol 1,4,5-trisphosphate receptor type 3 [K04960]
- CCND2 (100009036): cyclin D2 [K10151]
- CCND3 (100009038): cyclin D3 [K10152]
- CDK4 (100009039): cyclin dependent kinase 4 [K02089; EC 2.7.11.22]
- CDK6 (100009040): cyclin dependent kinase 6 [K02091; EC 2.7.11.22]
- CAPN1 (100009089): calpain 1 [K01367; EC 3.4.22.52]
- CAPN2 (100009092): calpain 2 [K03853; EC 3.4.22.53]
- CXCL8 (100009129): C-X-C motif chemokine ligand 8 [K10030]
- IL1A (100009250): interleukin 1 alpha [K04383]
- TP53 (100009292): tumor protein p53 [K04451]
- PPP1CA (100009298): protein phosphatase 1 catalytic subunit alpha [K06269; EC 3.1.3.16]
- MAP2K1 (100009316): mitogen-activated protein kinase kinase 1 [K04368; EC 2.7.12.2]
- TGFB2 (100009371): transforming growth factor beta 2 [K13376]
- ETS1 (100009373): ETS proto-oncogene 1, transcription factor [K02678]
- SLC25A4 (100009414): solute carrier family 25 member 4 [K05863]
- PPP3CA (100009423): protein phosphatase 3 catalytic subunit alpha [K04348; EC 3.1.3.16]
- MAPKAPK2 (100009438): mitogen-activated protein kinase-activated protein kinase 2 [K04443; EC 2.7.11.1]
- VDAC2 (100009473): voltage dependent anion channel 2 [K15040]
- PPP3CB (100009487): protein phosphatase 3 catalytic subunit beta [K04348; EC 3.1.3.16]
- ITPR1 (100009505): inositol 1,4,5-trisphosphate receptor type 1 [K04958]
- PPP1CB (100009587): protein phosphatase 1 catalytic subunit beta [K06269; EC 3.1.3.16]
- SERPINE1 (100009588): serpin family E member 1 [K03982]
- CCNE1 (100134864): cyclin E1 [K06626]
- CDK2 (100134865): cyclin dependent kinase 2 [K02206; EC 2.7.11.22]
- CCNA2 (100134866): cyclin A2 [K06627]
- CCNE2 (100134867): cyclin E2 [K06626]
- CACNA1D (100327259): calcium voltage-gated channel subunit alpha1 [K04851]
- MYC (100327265): v-myc avian myelocytomatosis viral oncogene homolog [K04377]
- RAD50 (100328725): RAD50 double strand break repair protein [K10866; EC 3.6.-.-]
- 100328967: RLA class I histocompatibility antigen, alpha chain 19-1 precursor [K06751]
- SLC25A5 (100337764): solute carrier family 25 member 5 [K05863]
- PIK3CA (100337822): phosphatidylinositol-4,5-bisphosphate 3-kinase catalytic subunit alpha [K00922; EC 2.7.1.153]
- TSC1 (100338695): tuberous sclerosis 1 [K07206]
- 100338822: RLA class I histocompatibility antigen, alpha chain 11/11 [K06751]
- EIF4EBP1 (100338850): eukaryotic translation initiation factor 4E binding protein 1 [K07205]
- CCNB1 (100338989): cyclin B1 [K05868]
- TRAF3IP2 (100338995): E3 ubiquitin ligase TRAF3IP2 [K21124]
- HIPK3 (100339292): homeodomain-interacting protein kinase 3 isoform X1 [K08826; EC 2.7.11.1]
- CHEK2 (100339430): serine/threonine-protein kinase Chk2 isoform X1 [K06641; EC 2.7.11.1]
- 100339821: LOW QUALITY PROTEIN: RLA class I histocompatibility antigen, alpha chain 11/11 [K06751]
- MAP2K3 (100339953): mitogen-activated protein kinase kinase 3 [K04432; EC 2.7.12.2]
- RBL2 (100339977): RB transcriptional corepressor like 2 [K16332]
- PPID (100340606): peptidyl-prolyl cis-trans isomerase D [K05864; EC 5.2.1.8]
- 100340625: cyclin-dependent kinase inhibitor 2A [K06621]
- FBXW11 (100340737): F-box and WD repeat domain containing 11 [K03362]
- HIPK4 (100341141): homeodomain-interacting protein kinase 4 [K08826; EC 2.7.11.1]
- LIN54 (100341285): protein lin-54 [K21776]
- MCU (100341372): mitochondrial calcium uniporter [K20858]
- RBBP4 (100341469): histone-binding protein RBBP4 [K10752]
- MAPK14 (100341695): mitogen-activated protein kinase 14 [K04441; EC 2.7.11.24]
- SQSTM1 (100342157): sequestosome-1 isoform X1 [K14381]
- RBL1 (100342365): RB transcriptional corepressor like 1 [K04681]
- AKT2 (100342852): AKT serine/threonine kinase 2 [K04456; EC 2.7.11.1]
- 100342972: solute carrier family 25 (mitochondrial adenine nucleotide translocator), member 4/5/6/31 [K05863]
- FOXO3 (100343573): forkhead box O3 [K09408]
- MAPK13 (100344161): mitogen-activated protein kinase 13 [K04441; EC 2.7.11.24]
- NRAS (100344241): neuroblastoma RAS viral oncogene homolog [K07828]
- E2F4 (100344311): E2F transcription factor 4 [K04682]
- TGFBR2 (100344335): transforming growth factor beta receptor 2 [K04388; EC 2.7.11.30]
- PPP3R2 (100344533): protein phosphatase 3 regulatory subunit B, beta [K06268]
- PIK3CB (100345181): phosphatidylinositol-4,5-bisphosphate 3-kinase catalytic subunit beta [K00922; EC 2.7.1.153]
- PIK3R3 (100345250): phosphatidylinositol 3-kinase regulatory subunit gamma [K02649]
- RASSF5 (100345444): Ras association domain family member 5 [K08015]
- CALML4 (100345526): calmodulin like 4 [K02183]
- CHEK1 (100345729): serine/threonine-protein kinase Chk1 [K02216; EC 2.7.11.1]
- TGFBR1 (100345812): transforming growth factor beta receptor 1 [K04674; EC 2.7.11.30]
- HIPK1 (100346212): homeodomain-interacting protein kinase 1 isoform X1 [K08826; EC 2.7.11.1]
- SMAD3 (100346303): SMAD family member 3 [K23605]
- E2F2 (100346379): transcription factor E2F2 [K09389]
- SLC25A31 (100346477): solute carrier family 25 member 31 [K05863]
- MYBL2 (100346753): myb-related protein B [K21769]
- NFATC4 (100347003): nuclear factor of activated T-cells 4 [K17334]
- MAPK1 (100347345): mitogen-activated protein kinase 1 [K04371; EC 2.7.11.24]
- RAF1 (100347407): Raf-1 proto-oncogene, serine/threonine kinase [K04366; EC 2.7.11.1]
- KRAS (100347487): KRAS proto-oncogene, GTPase [K07827]
- LIN37 (100347701): protein lin-37 [K21774]
- 100347856: calmodulin-like protein 3 [K02183]
- 100348051: transcription factor E2F4-like [K04682]
- 100348057: solute carrier family 25 (mitochondrial adenine nucleotide translocator), member 4/5/6/31 [K05863]
- CDKN1A (100348489): cyclin dependent kinase inhibitor 1A [K06625]
- RHEB (100348492): Ras homolog enriched in brain [K07208]
- MAPK3 (100348561): mitogen-activated protein kinase 3 [K04371; EC 2.7.11.24]
- PIK3CD (100348663): phosphatidylinositol-4,5-bisphosphate 3-kinase catalytic subunit delta [K00922; EC 2.7.1.153]
- E2F5 (100348976): E2F transcription factor 5 [K04682]
- 100348995: RLA class I histocompatibility antigen, alpha chain 11/11 isoform X16 [K06751]
- 100349085: RLA class I histocompatibility antigen, alpha chain 11/11 [K06751]
- ZFP36L1 (100349183): butyrate response factor [K18753]
- 100349247: HLA class I histocompatibility antigen, B alpha chain isoform X2 [K06751]
- SIRT1 (100349271): sirtuin 1 [K11411; EC 2.3.1.286]
- ATM (100349299): ATM serine/threonine kinase [K04728; EC 2.7.11.1]
- NFKB1 (100349426): nuclear factor kappa [K02580]
- 100349506: LOW QUALITY PROTEIN: voltage-dependent anion-selective channel protein 1-like [K05862]
- 100349757: RLA class I histocompatibility antigen, alpha chain 11/11 [K06751]
- 100349768: ADP/ATP translocase 1 [K05863]
- CALM1 (100350107): calmodulin 1 [K02183]
- BTRC (100350519): beta-transducin repeat containing E3 ubiquitin protein ligase [K03362]
- MAPK12 (100350614): mitogen-activated protein kinase 12 [K04441; EC 2.7.11.24]
- TRPM7 (100350932): LOW QUALITY PROTEIN: transient receptor potential cation channel subfamily M member 7 [K04982; EC 2.7.11.1]
- TRPV4 (100351058): transient receptor potential cation channel subfamily V member 4 [K04973]
- ZFP36L2 (100351567): butyrate response factor [K18753]
- TSC2 (100351640): tuberous sclerosis 2 [K07207]
- RAD1 (100351835): cell cycle checkpoint protein RAD1 [K02830; EC 3.1.11.2]
- CDKN2B (100351874): cyclin dependent kinase inhibitor 2B [K04685]
- 100352301: transforming growth factor beta-1 [K13375]
- NFATC1 (100352378): nuclear factor of activated T-cells 1 [K04446]
- CALM2 (100352392): calmodulin 2 [K02183]
- NBN (100352398): nibrin [K10867]
- 100352785: cyclin-A2-like [K06627]
- CDK1 (100352863): cyclin-dependent kinase 1 [K02087; EC 2.7.11.22, 2.7.11.23]
- PPP1CC (100353054): protein phosphatase 1 catalytic subunit gamma [K06269; EC 3.1.3.16]
- 100353085: histone-binding protein RBBP4 [K10752]
- E2F3 (100353173): transcription factor E2F3 isoform X1 [K06620]
- GADD45A (100353284): growth arrest and DNA damage inducible alpha [K04402]
- AKT3 (100353706): AKT serine/threonine kinase 3 [K04456; EC 2.7.11.1]
- GADD45G (100353742): growth arrest and DNA damage inducible gamma [K04402]
- NFATC2 (100353824): nuclear factor of activated T-cells 2 [K17332]
- LIN9 (100353949): protein lin-9 [K21773]
- CDC25A (100354280): M-phase inducer phosphatase 1 isoform X1 [K06645; EC 3.1.3.48]
- 100354611: H-2 class I histocompatibility antigen, Q10 alpha chain isoform X4 [K06751]
- 100354802: solute carrier family 25 (mitochondrial adenine nucleotide translocator), member 4/5/6/31 [K05863]
- CALM3 (100354905): calmodulin 3 [K02183]
- MAP2K6 (100355230): mitogen-activated protein kinase kinase 6 [K04433; EC 2.7.12.2]
- 100355380: patr class I histocompatibility antigen, A-2 alpha chain isoform X2 [K06751]
- RRAS2 (100355920): related RAS viral (r-ras) oncogene homolog 2 [K07830]
- MTOR (100356164): mechanistic target of rapamycin [K07203; EC 2.7.11.1]
- PPP3CC (100356245): protein phosphatase 3 catalytic subunit gamma [K04348; EC 3.1.3.16]
- 100356326: ADP/ATP translocase 2 [K05863]
- RLA-A3 (100356371): MHC class I antigen-like precursor [K06751]
- CCNB3 (100356406): cyclin B3 [K21771]
- RAD9A (100356526): cell cycle checkpoint control protein RAD9A isoform X5 [K10994; EC 3.1.11.2]
- ITPR2 (100356806): inositol 1,4,5-trisphosphate receptor type 2 [K04959]
- MRE11 (100356946): MRE11 homolog, double strand break repair nuclease [K10865]
- E2F1 (100356957): transcription factor E2F1 [K17454]
- CCNB2 (100357416): cyclin B2 [K21770]
- RB1 (100357431): retinoblastoma-associated protein isoform X1 [K06618]
- HUS1 (100357438): checkpoint protein HUS1 isoform X1 [K10903]
- PIK3R1 (100357841): phosphoinositide-3-kinase regulatory subunit 1 [K02649]
- MRAS (100358182): muscle RAS oncogene homolog [K07831]
- RAD9B (100358383): cell cycle checkpoint control protein RAD9B isoform X1 [K10995]
- CCNA1 (100358389): cyclin A1 [K06627]
- FOXO1 (100358471): forkhead box O1 [K07201]
- PTEN (100358716): phosphatase and tensin homolog [K01110; EC 3.1.3.16, 3.1.3.48, 3.1.3.67]
- FOXM1 (100358944): forkhead box protein M1 isoform X4 [K09406]
- TGFB3 (100358982): transforming growth factor beta 3 [K13377]
- ATR (100359062): ATR serine/threonine kinase [K06640; EC 2.7.11.1]
- HIPK2 (100359086): homeodomain-interacting protein kinase 2 isoform X1 [K08826; EC 2.7.11.1]
- SMAD2 (100359137): SMAD family member 2 [K04500]
- 103345165: calmodulin-like protein 3 [K02183]
- 103345448: transforming growth factor beta-1 [K13375]
- MAPK11 (103346035): mitogen-activated protein kinase 11 [K04441; EC 2.7.11.24]
- LIN52 (103351685): protein lin-52 [K21775]
- RELA (127485184): transcription factor p65 isoform X1 [K04735]
- IGFBP3 (127485419): insulin-like growth factor-binding protein 3 [K10138]
- AKT1 (127486116): RAC-alpha serine/threonine-protein kinase isoform X1 [K04456; EC 2.7.11.1]
- HRAS (127486605): GTPase HRas isoform X1 [K02833]
- 127487420: cyclin-dependent kinase 2 isoform X1 [K02206; EC 2.7.11.22]
- 127489175: LOW QUALITY PROTEIN: transcription factor E2F1-like [K17454]
- 127489236: GTPase KRas-like [K07827]
- RRAS (127489362): Ras-related protein R-Ras [K07829]
- 127489461: LOW QUALITY PROTEIN: dual specificity mitogen-activated protein kinase kinase 1-like [K04368; EC 2.7.12.2]

Compounds on the reference map, across all species
Hydrogen peroxide; Calcium cation; Phosphatidylinositol-3,4,5-trisphosphate; Sirolimus; Hydroxyl radical

Related pathways
- Calcium signaling pathway; FoxO signaling pathway; Cell cycle; p53 signaling pathway; mTOR signaling pathway

References
- Munoz-Espin D and Serrano M. Cellular senescence: from physiology to pathology. Nat Rev Mol Cell Biol 15:482-96 (2014) doi:10.1038/nrm3823
- Childs BG et al. Cellular senescence in aging and age-related disease: from mechanisms to therapy. Nat Med 21:1424-35 (2015) doi:10.1038/nm.4000
- Sharpless NE and Sherr CJ. Forging a signature of in vivo senescence. Nat Rev Cancer 15:397-408 (2015) doi:10.1038/nrc3960
- Fridlyanskaya I et al. Senescence as a general cellular response to stress: A mini-review. Exp Gerontol 72:124-8 (2015) doi:10.1016/j.exger.2015.09.021
- Lujambio A. To clear, or not to clear (senescent cells)? That is the question. Bioessays 38 Suppl 1:S56-64 (2016) doi:10.1002/bies.201670910
- Di Mitri D and Alimonti A. Non-Cell-Autonomous Regulation of Cellular Senescence in Cancer. Trends Cell Biol 26:215-26 (2016) doi:10.1016/j.tcb.2015.10.005
- Francica P et al. Senescence as biologic endpoint following pharmacological targeting of receptor tyrosine kinases in cancer. Biochem Pharmacol 126:1-12 (2017) doi:10.1016/j.bcp.2016.08.022
- Bartling B. Cellular senescence in normal and premature lung aging. Z Gerontol Geriatr 46:613-22 (2013) doi:10.1007/s00391-013-0543-3
- Munoz-Espin D et al. Programmed cell senescence during mammalian embryonic development. Cell 155:1104-18 (2013) doi:10.1016/j.cell.2013.10.019
- Herranz N et al. TORn about SASP regulation. Cell Cycle 14:3771-2 (2015) doi:10.1080/15384101.2015.1105694
- Martin N and Bernard D. Calcium signaling and cellular senescence. Cell Calcium S0143-4160(17)30049-0 (2017) doi:10.1016/j.ceca.2017.04.001
- Farfariello V et al. Calcium homeostasis in cancer: A focus on senescence. Biochim Biophys Acta 1853:1974-9 (2015) doi:10.1016/j.bbamcr.2015.03.005
- McCarthy DA et al. Redox control of the senescence regulator interleukin-1alpha and the secretory phenotype. J Biol Chem 288:32149-59 (2013) doi:10.1074/jbc.M113.493841
- Donninger H et al. Ras signaling through RASSF proteins. Semin Cell Dev Biol 58:86-95 (2016) doi:10.1016/j.semcdb.2016.06.007
- Barnoud T et al. The role of the NORE1A tumor suppressor in Oncogene-Induced Senescence. Cancer Lett 400:30-36 (2017) doi:10.1016/j.canlet.2017.04.030
- Kang C et al. The DNA damage response induces inflammation and senescence by inhibiting autophagy of GATA4. Science 349:aaa5612 (2015) doi:10.1126/science.aaa5612
- Cao X and Li M. A New Pathway for Senescence Regulation. Genomics Proteomics Bioinformatics 13:333-5 (2015) doi:10.1016/j.gpb.2015.11.002
- Gire V and Dulic V. Senescence from G2 arrest, revisited. Cell Cycle 14:297-304 (2015) doi:10.1080/15384101.2014.1000134
- Mowla SN et al. Cellular senescence and aging: the role of B-MYB. Aging Cell 13:773-9 (2014) doi:10.1111/acel.12242
- Yao H et al. SIRT1 protects against emphysema via FOXO3-mediated reduction of premature senescence in mice. J Clin Invest 122:2032-45 (2012) doi:10.1172/JCI60132
- Hwang JW et al. Redox regulation of SIRT1 in inflammation and cellular senescence. Free Radic Biol Med 61:95-110 (2013) doi:10.1016/j.freeradbiomed.2013.03.015
